L1CAM
Organism: Sus scrofa

Ligands in cell-cell communication lists:
1. ALCAM: listed by ConnectomeDB2025; inferred from the human pair; PMID 31300520
2. CD24: listed by ConnectomeDB2025; inferred from the human pair; PMID 11283023, 9048906
3. L1CAM: listed by ConnectomeDB2025; inferred from the human pair; PMID 22983139
4. NCAN: listed by ConnectomeDB2025; inferred from the human pair; PMID 10934197
5. SEMA3A: listed by ConnectomeDB2025; inferred from the human pair; PMID 15121181